One subsystem of Path2Models BMID000000140893, a genome-scale metabolic model of Plasmodium chabaudi chabaudi: 6 reactions and 8 genes.
The model assigns no subsystems; reactions are grouped by the KEGG pathway of their KEGG reaction, so a group may be only a fragment of its pathway. Arrows are two-way because the pipeline did not curate directions.

1. Acetyl-CoA:acetyl-CoA C-acetyltransferase, EC 2.3.1.16, 2.3.1.9
   CoA + acetoacetyl-CoA(4-) <-> 2 acetyl-CoA(4-)  (intracellular)
   Genes: PC000124_03_0 or PC000254_00_0

2. Acetyl-CoA:carbon-dioxide ligase (ADP-forming), EC 6.4.1.2
   H(+) + malonyl-CoA(5-) + ADP + phosphate <-> acetyl-CoA(4-) + ATP + bicarbonate  (intracellular)
   Genes: PC000014_02_0 or PC000605_02_0

3. Propionyladenylate:CoA propionyltransferase, EC 6.2.1.1, 6.2.1.17
   H(+) + AMP + propionyl-CoA(4-) <-> CoA + propanoyl-AMP(1-)  (intracellular)
   Genes: PC000791_00_0

4. ATP:propanoate adenylyltransferase, EC 2.8.3.1, 6.2.1.1, 6.2.1.17
   H(+) + ATP + propionate <-> diphosphate(3-) + propanoyl-AMP(1-)  (intracellular)
   Genes: PC000791_00_0

5. Succinate:CoA ligase (ADP-forming), EC 6.2.1.4, 6.2.1.5
   ADP + phosphate + succinyl-CoA(5-) <-> CoA + succinate(2-) + ATP  (intracellular)
   Genes: PC000095_02_0 or PC001331_02_0 or PC302362_00_0

6. Succinate:CoA ligase (GDP-forming), EC 6.2.1.4
   H(+) + CoA + succinate(2-) + GTP <-> GDP(2-) + phosphate + succinyl-CoA(5-)  (intracellular)
   Genes: PC000095_02_0 or PC001331_02_0 or PC302362_00_0

Genes: PC000095_02_0, PC001331_02_0, PC302362_00_0, PC000124_03_0, PC000254_00_0, PC000014_02_0, PC000605_02_0, PC000791_00_0

Subsystem: Propanoate metabolism